Pathway: Mitophagy - animal - Hirundo rustica (Barn swallow)
KEGG pathway hrt04137
Organism: Hirundo rustica (Barn swallow) (Eukaryotes > Animals > Birds > Passeriformes)
Genes are placed on KEGG's reference pathway by orthology. The organism may not use every step.
Class: Cellular Processes > Transport and catabolism

Interactions and regulation (reference wiring, genes placed by orthology):
  AMFR activates the complex of UBA52 group (UBA52, RPS27A, UBB, UBC) + MFN1 group (MFN1, MFN2, RHOT1, FKBP8, TOMM70, 120758679 [FKBP8]) by ubiquitination.
  SMURF1/SMURF2 activates the complex of UBA52 group + MFN1 group by ubiquitination.
  TRAF2 activates the complex of UBA52 group + MFN1 group by ubiquitination.
  AMBRA1 activates PINK1.
  PINK1 activates BCL2L1 by phosphorylation.
  BCL2L1 inhibits PGAM5.
  PGAM5 inhibits FUNDC1 by dephosphorylation.
  FUNDC1 binds GABARAP group (GABARAP, GABARAPL1, GABARAPL2, MAP1LC3C, MAP1LC3B, MAP1LC3A).
  The complex of PINK1 + TOMM40L + TOMM70 + TOMM20 + TOMM7 activates SIAH1, ARIH1 and BECN1.
  The complex of PINK1 + TOMM40L + TOMM70 + TOMM20 + TOMM7 activates PRKN by phosphorylation.
  ARIH1 activates the complex of UBA52 group + MFN1 group by ubiquitination.
  SIAH1 activates the complex of UBA52 group + MFN1 group by ubiquitination.
  PRKN activates the complex of UBA52 group + MFN1 group by ubiquitination.
  PRKN inhibits MFN2.
  MFN2 binds OPA1.
  MUL1/120757410 [MUL1] activates the complex of UBA52 group + MFN1 group by ubiquitination.
  TBK1 activates SQSTM1 and OPTN by phosphorylation.
  SQSTM1 binds GABARAP group.
  OPTN binds GABARAP group.
  USP8 activates PRKN.
  USP15 inhibits MFN1 group.
  MFN1 group binds TAX1BP1, SQSTM1, OPTN and NBR1.
  TAX1BP1 binds GABARAP group.
  NBR1 binds GABARAP group.
  USP30 inhibits MFN1 group.
  CSNK2A2/CSNK2A1 inhibits FUNDC1 by phosphorylation.
  SRC inhibits FUNDC1 by phosphorylation.
  ULK1 activates FUNDC1, BNIP3 and BNIP3L by phosphorylation.
  BNIP3L binds GABARAP group.
  BNIP3 binds GABARAP group.
  EIF2AK3 phosphorylates EIF2S1.
  EIF2S1 activates ATF4.
  ATF4 induces expression of PRKN.
  HRAS group (HRAS, KRAS, NRAS, MRAS, RRAS2) indirectly activates HIF1A.
  HIF1A induces expression of BNIP3 and BNIP3L.
  MAPK10/MAPK8/MAPK9 activates 120756728 [JUN]/120756742 [JUN] by phosphorylation.
  E2F1 induces expression of BNIP3.
  RELA represses expression of BNIP3.
  BCL2L13 binds GABARAP group.
  FKBP8/120758679 [FKBP8] binds GABARAP group.
  MUL1/120757410 [MUL1] binds GABARAP group.
  SAMM50 binds GABARAP group.
  PHB2 binds GABARAP group.
  NLRX1 binds GABARAP group.
  MTX2/MTX1/MTX3 binds GABARAP group.
  FOXO3 activates CITED2.
  CITED2 represses expression of BNIP3L.
  SP1 induces expression of BNIP3L.
  RABGEF1 activates RAB5A/RAB5B/RAB5C.
  The complex of MON1A/120748214 [MON1] + CCZ1 activates RAB7A/RAB7B.
  PRKN indirectly activates MITF and TFEB.
  TBC1D15 activates RAB7A/RAB7B.

Genes:
  HRAS (120753590): GTPase HRas [K02833]
  UBA52 (120763407): ubiquitin-ribosomal protein eL40 fusion protein [K02927]
  RPS27A (120750443): ubiquitin-40S ribosomal protein S27a [K02977]
  CSNK2A2 (120757703): casein kinase II subunit alpha' [K03097; EC 2.7.11.1]
  CSNK2A1 (120760074): casein kinase II subunit alpha [K03097; EC 2.7.11.1]
  TRAF2 (120761764): TNF receptor-associated factor 2 isoform X2 [K03173; EC 2.3.2.27]
  EIF2S1 (120754402): eukaryotic translation initiation factor 2 subunit 1 [K03237]
  ATF4 (120751563): cyclic AMP-dependent transcription factor ATF-4 [K04374]
  MAPK10 (120752924): mitogen-activated protein kinase 10 isoform X1 [K04440; EC 2.7.11.24]
  MAPK8 (120755638): mitogen-activated protein kinase 8 isoform X1 [K04440; EC 2.7.11.24]
  MAPK9 (120759043): mitogen-activated protein kinase 9 isoform X1 [K04440; EC 2.7.11.24]
  120756728: transcription factor Jun [K04448]
  120756742: transcription factor Jun [K04448]
  SIAH1 (120757865): E3 ubiquitin-protein ligase SIAH1 [K04506; EC 2.3.2.27]
  PRKN (120751006): E3 ubiquitin-protein ligase parkin [K04556; EC 2.3.2.31]
  BCL2L1 (120760231): bcl-2-like protein 1 [K04570]
  SMURF1 (120759665): E3 ubiquitin-protein ligase SMURF1 isoform X1 [K04678; EC 2.3.2.26]
  SMURF2 (120760795): E3 ubiquitin-protein ligase SMURF2 [K04678; EC 2.3.2.26]
  SP1 (120764517): transcription factor Sp1 [K04684]
  RELA (120747638): transcription factor p65 [K04735]
  TBK1 (120751912): serine/threonine-protein kinase TBK1 [K05410; EC 2.7.11.10]
  PINK1 (120762329): serine/threonine-protein kinase PINK1, mitochondrial isoform X1 [K05688; EC 2.7.11.1]
  SRC (120760123): proto-oncogene tyrosine-protein kinase Src isoform X1 [K05704; EC 2.7.10.2]
  MFN2 (120762234): mitofusin-2 [K06030; EC 3.6.5.-]
  SAMM50 (120751569): outer membrane protein insertion porin family [K07277]
  KRAS (120751789): GTPase KRas [K07827]
  NRAS (120762833): GTPase NRas [K07828]
  RRAS2 (120754077): ras-related protein R-Ras2 [K07830]
  MRAS (120755007): ras-related protein M-Ras isoform X1 [K07831]
  RHOT1 (120760818): mitochondrial Rho GTPase 1 [K07870; EC 3.6.5.-]
  RAB5A (120751546): ras-related protein Rab-5A [K07887]
  RAB5B (120764489): ras-related protein Rab-5B [K07888]
  RAB5C (120763672): ras-related protein Rab-5C [K07889]
  RAB7A (120758099): ras-related protein Rab-7a [K07897; EC 3.6.5.2]
  RAB7B (120762821): ras-related protein Rab-7b [K07898]
  HIF1A (120753878): hypoxia-inducible factor 1-alpha [K08268]
  BECN1 (120763656): beclin-1 [K08334]
  GABARAP (120748076): gamma-aminobutyric acid receptor-associated protein [K08341]
  GABARAPL1 (120751464): gamma-aminobutyric acid receptor-associated protein-like 1 [K08341]
  GABARAPL2 (120757931): gamma-aminobutyric acid receptor-associated protein-like 2 [K08341]
  UBB (120760525): ubiquitin B/C [K08770]
  UBC (120761294): polyubiquitin-C [K08770]
  EIF2AK3 (120752906): eukaryotic translation initiation factor 2-alpha kinase 3 isoform X1 [K08860; EC 2.7.11.1]
  FOXO3 (120751112): forkhead box protein O3 [K09408]
  MITF (120758081): microphthalmia-associated transcription factor [K09455]
  120758679: FK506-binding protein 8 [K09574; EC 5.2.1.8]
  FKBP8 (120763403): FK506-binding protein 8 [K09574; EC 5.2.1.8]
  MAP1LC3C (120750379): microtubule-associated proteins 1A/1B light chain 3C [K10435]
  MAP1LC3B (120758029): microtubule-associated proteins 1A/1B light chain 3B [K10435]
  MAP1LC3A (120760019): microtubule-associated proteins 1A/1B light chain 3A [K10435]
  AMFR (120757720): E3 ubiquitin-protein ligase AMFR [K10636; EC 2.3.2.36]
  TOMM40L (120748328): mitochondrial import receptor subunit TOM40 [K11518]
  USP8 (120758625): ubiquitin carboxyl-terminal hydrolase 8 isoform X1 [K11839; EC 3.4.19.12]
  USP30 (120760545): ubiquitin carboxyl-terminal hydrolase 30 [K11851; EC 3.4.19.12]
  ARIH1 (120758686): ariadne-1 [K11968; EC 2.3.2.31]
  NLRX1 (120762592): NLR family member X1 [K12653]
  VCP (120765086): transitional endoplasmic reticulum ATPase [K13525]
  SQSTM1 (120759243): sequestosome-1 isoform X1 [K14381]
  BNIP3 (120755743): BCL2/adenovirus E1B 19 kDa protein-interacting protein 3 [K15464]
  BNIP3L (120764063): BCL2\/adenovirus E1B 19 kDa protein-interacting protein 3-like [K15465]
  BCL2L13 (120751724): Bcl-2-like protein 13 [K15485]
  TFEB (120762874): transcription factor EB [K15590]
  PGAM5 (120760439): serine/threonine-protein phosphatase PGAM5 [K15637; EC 3.1.3.16]
  120757410: E3 ubiquitin-protein ligase MUL1 [K15688; EC 2.3.2.27]
  MUL1 (120762428): E3 ubiquitin-protein ligase MUL1 [K15688; EC 2.3.2.27]
  OPA1 (120756933): optic atrophy protein 1 [K17079; EC 3.6.5.5]
  PHB2 (120749261): prohibitin 2 [K17081]
  E2F1 (120760111): transcription factor E2F1 [K17454]
  TOMM70 (120764934): mitochondrial import receptor subunit TOM70 [K17768]
  TOMM20 (120750222): mitochondrial import receptor subunit TOM20 [K17770]
  TOMM7 (120753591): mitochondrial import receptor subunit TOM7 homolog [K17771]
  MTX2 (120755271): metaxin [K17776]
  MTX1 (120764284): metaxin [K17776]
  MTX3 (120765685): metaxin [K17776]
  ATG9A (120755109): autophagy-related protein 9A [K17907]
  AMBRA1 (120754122): activating molecule in BECN1-regulated autophagy protein 1 isoform X1 [K17985]
  FUNDC1 (120749099): FUN14 domain-containing protein 1 [K17986]
  NBR1 (120763743): next to BRCA1 gene 1 protein isoform X1 [K17987]
  OPTN (120751534): optineurin isoform X1 [K19946]
  RABGEF1 (120761335): rab5 GDP\/GTP exchange factor isoform X1 [K20131]
  TBC1D15 (120751605): TBC1 domain family member 15 isoform X1 [K20168]
  120748214: vacuolar fusion protein MON1 homolog B-like isoform X1 [K20195]
  MON1A (120758090): vacuolar fusion protein MON1 homolog A [K20195]
  USP15 (120751604): ubiquitin carboxyl-terminal hydrolase 15 isoform X1 [K21343; EC 3.4.19.12]
  TAX1BP1 (120751398): tax1-binding protein 1 isoform X1 [K21347]
  MFN1 (120756989): mitofusin 1 [K21356; EC 3.6.5.-]
  ULK1 (120760394): serine/threonine-protein kinase ULK1 isoform X1 [K21357; EC 2.7.11.1]
  CITED2 (120751177): Cbp/p300-interacting transactivator 2 [K21361]
  CCZ1 (120759691): vacuolar fusion protein CCZ1 homolog isoform X1 [K27045]
